Target: Mylk3
Organism: Mus musculus (translated from human by orthology)
Evidence: text mining, prediction, high-throughput screens or automatic expansion of pathway diagrams; not curated as such by hand
Identifier: Q3UIZ8
Protein name: Myosin light chain kinase 3

Text-mined or predicted regulation:
- Nkx2-5 (Homeobox protein Nkx-2.5) induces transcription of Mylk3 [GEREDB; PMID 18202317]
- Transcription factors without a cited paper, each regulates transcription of Mylk3: Cebpa, Ctcf, Egr1, Mitf, Stat1 [PAZAR, DoRothEA confidence D]; Clock, Terf1 [ReMap, DoRothEA confidence D]; Foxa1 [JASPAR, PAZAR, DoRothEA confidence C]; Mef2c [HOCOMOCO, JASPAR, ReMap, DoRothEA confidence C]; Tfap2c [HOCOMOCO, PAZAR, DoRothEA confidence C]